Organism: Carpinus fangiana
Source: MapMan bin assignment (PLAZA 5.0)

Genes assigned to this bin (1):
- Cfa009447

MapMan bin: Protein homeostasis > ubiquitin-proteasome system > ubiquitin-fold protein deconjugation > ubiquitin deconjugation > OTU deubiquitinase activities > deubiquitinase (OTU1)
Identifier: 19.2.3.1.2.1
Parent bin: Protein homeostasis > ubiquitin-proteasome system > ubiquitin-fold protein deconjugation > ubiquitin deconjugation > OTU deubiquitinase activities
